One subsystem of phaeogem Aureococcus anophagefferens, a genome-scale metabolic model of Aureococcus anophagefferens: 3 reactions and 8 genes.

- ethanolamine + ATP => H+ + O-phosphoethanolamine + ADP in the cytosol. ethanolamine kinase, encoded by (EGB12584 and EGB07003 and EGB05241 and EGB10356) or (EGB03673) or (EGB12878).
- H+ + O-phosphoethanolamine + CTP => CDP-ethanolamine + diphosphate in the cytosol. CTP:ethanolamine-phosphate cytidylyltransferase, encoded by EGB07671.
- a 1,2-diacyl-sn-glycerol + CDP-ethanolamine => a phosphatidylethanolamine + CMP + H+ in the cytosol. CDP-ethanolamine:1,2-diacyl-sn-glycerol ethanolaminephosphotransferase, encoded by EGB12105.

Subsystem: phosphatidylethanolamine biosynthesis II